TNFSF9: predicted functional interactions
Reactome functional interaction network. Organism: Homo sapiens.

TNFSF9 has a predicted functional interaction (classifier score) with CD200R1 (0.89), CD70 (0.96), FCRL2 (0.89), RAET1E (0.89), RYK (0.89), TIRAP (0.91), TNFSF18 (0.89), TNFSF8 (0.95).